Naphthalene degradation - Desulfotomaculum nigrificans
KEGG pathway dca00626
Organism: Desulfotomaculum nigrificans (Prokaryotes > Bacteria > Clostridia > Desulfotomaculum)
Genes are placed on KEGG's reference pathway by orthology. The organism may not use every step.
Only part of this genome's gene assignments is listed here.
Class: Metabolism > Xenobiotics biodegradation and metabolism

Reactions
* 1-Hydroxymethylnaphthalene => 1-Naphthaldehyde. 1-Hydroxymethylnaphthalene + NAD+ <=> 1-Naphthaldehyde + NADH + H+ (R06917, EC 1.1.1.1). Catalysed by alcohol dehydrogenase: Desca_1671.
* (2-Naphthyl)methanol => 2-Naphthaldehyde. (2-Naphthyl)methanol + NAD+ <=> 2-Naphthaldehyde + NADH + H+ (R06927, EC 1.1.1.1). Catalysed by alcohol dehydrogenase: Desca_1671.
